Alanine, aspartate and glutamate metabolism - Chlamydia trachomatis A2497
KEGG pathway cty00250
Organism: Chlamydia trachomatis A2497 (Prokaryotes > Bacteria > Chlamydiota > Chlamydia)
Projected from a reference pathway through KEGG orthologs, so not all of it need apply to this organism.
Class: Metabolism > Amino acid metabolism

Reactions
- L-Glutamine => D-Glucosamine 6-phosphate. L-Glutamine + D-Fructose 6-phosphate <=> L-Glutamate + D-Glucosamine 6-phosphate (R00768, EC 2.6.1.16). Catalysed by glutamine---fructose-6-phosphate transaminase (isomerizing): glmS (CTR_8231).
- L-Aspartate <=> Oxaloacetate. L-Aspartate + 2-Oxoglutarate <=> Oxaloacetate + L-Glutamate (R00355, EC 2.6.1.1). Catalysed by aspartate aminotransferase: aspC (CTR_6411).
